# Sphingolipid metabolism - Jeongeupia wiesaeckerbachi
KEGG pathway jwk00600
Organism: Jeongeupia wiesaeckerbachi (Prokaryotes > Bacteria > Betaproteobacteria > Jeongeupia)
The steps and any description are KEGG's general ones. This genome's genes are matched to them by orthology.
Only part of this genome's gene assignments is listed here.
Class: Metabolism > Lipid metabolism

[Reactions]
Gangliotriaosylceramide-II3 sulfate => Lactosylceramide sulfate. Gangliotriaosylceramide-II3 sulfate + H2O <=> Lactosylceramide sulfate + N-Acetyl-D-galactosamine (R12963, EC 3.2.1.52). Catalysed by hexosaminidase: R0382_000692, R0382_002152.
Globoside => alpha-D-Galactosyl-(1->4)-beta-D-galactosyl-(1->4)-beta-D-glucosyl-(1<->1)-ceramide. alpha-D-Galactosyl-(1->4)-beta-D-galactosyl-(1->4)-beta-D-glucosyl-(1<->1)-ceramide + N-Acetyl-D-galactosamine <=> Globoside + H2O (R04184, EC 3.2.1.52). Catalysed by hexosaminidase: R0382_000692, R0382_002152.
N-Acetyl-D-galactosaminyl-(N-acetylneuraminyl)-D-galactosyl-D-glucosylceramide => GM3. N-Acetyl-D-galactosaminyl-(N-acetylneuraminyl)-D-galactosyl-D-glucosylceramide + H2O <=> GM3 + N-Acetyl-D-galactosamine (R04586, EC 3.2.1.52). Catalysed by hexosaminidase: R0382_000692, R0382_002152.
GA2 => Lactosylceramide. GA2 + H2O <=> Lactosylceramide + N-Acetyl-D-galactosamine (R03492, EC 3.2.1.52). Catalysed by hexosaminidase: R0382_000692, R0382_002152.
